One subsystem of AGORA2 Cloacibacillus evryensis DSM 19522, a genome-scale metabolic model of Cloacibacillus evryensis DSM 19522, version 2.01: 18 reactions and 7 genes.

1. Hydrolysis of L-alanyl-L-aspartate, EC 3.4.11.23
   L-alanyl-L-aspartate + H2O <=> L-alanine + L-aspartate  (cytosol)
   Genes: g.216301.CDS.1138 or g.216301.CDS.173 or (g.216301.CDS.598 or g.216301.CDS.2053 or g.216301.CDS.1700) or g.216301.CDS.121 or g.216301.CDS.151
   MetaNetX MNXR63966

2. Hydrolysis of L-alanyl-L-glutamine, EC 3.4.11.23
   L-alanyl-L-glutamine + H2O <=> L-alanine + L-glutamine  (cytosol)
   Genes: g.216301.CDS.1138 or g.216301.CDS.173 or (g.216301.CDS.2053 or g.216301.CDS.598 or g.216301.CDS.1700) or g.216301.CDS.121 or g.216301.CDS.151
   MetaNetX MNXR63967

3. Hydrolysis of L-alanyl-L-glutamate, EC 3.4.11.23
   L-alanyl-L-glutamate + H2O <=> L-alanine + L-glutamate  (cytosol)
   Genes: g.216301.CDS.1138 or g.216301.CDS.173 or (g.216301.CDS.1700 or g.216301.CDS.598 or g.216301.CDS.2053) or g.216301.CDS.121 or g.216301.CDS.151
   MetaNetX MNXR46338

4. Hydrolysis of L-alanylglycine, EC 3.4.11.23
   L-alanylglycine + H2O <=> L-alanine + Glycine  (cytosol)
   Genes: g.216301.CDS.1138 or g.216301.CDS.173 or (g.216301.CDS.598 or g.216301.CDS.2053 or g.216301.CDS.1700) or g.216301.CDS.121 or g.216301.CDS.151
   MetaNetX MNXR63968

5. Hydrolysis of L-alanyl-L-histidine, EC 3.4.11.23
   L-alanyl-L-histidine + H2O <=> L-alanine + L-histidine  (cytosol)
   Genes: g.216301.CDS.1138 or g.216301.CDS.173 or (g.216301.CDS.598 or g.216301.CDS.2053 or g.216301.CDS.1700) or g.216301.CDS.121 or g.216301.CDS.151
   MetaNetX MNXR63969

6. Hydrolysis of L-alanyl-L-leucine, EC 3.4.11.23
   L-alanyl-L-leucine + H2O <=> L-alanine + L-leucine  (cytosol)
   Genes: g.216301.CDS.1138 or g.216301.CDS.173 or (g.216301.CDS.1700 or g.216301.CDS.598 or g.216301.CDS.2053) or g.216301.CDS.121 or g.216301.CDS.151
   MetaNetX MNXR14387

7. Hydrolysis of L-alanyl-L-threonine, EC 3.4.11.23
   L-alanyl-L-threonine + H2O <=> L-alanine + L-threonine  (cytosol)
   Genes: g.216301.CDS.1138 or g.216301.CDS.173 or (g.216301.CDS.1700 or g.216301.CDS.598 or g.216301.CDS.2053) or g.216301.CDS.121 or g.216301.CDS.151
   MetaNetX MNXR80879

8. Hydrolysis of L-methionyl-L-alanine, EC 3.4.11.23
   H2O + L-methionyl-L-alanine <=> L-alanine + L-methionine  (cytosol)
   Genes: g.216301.CDS.1138 or g.216301.CDS.173 or (g.216301.CDS.2053 or g.216301.CDS.598 or g.216301.CDS.1700) or g.216301.CDS.121 or g.216301.CDS.151
   MetaNetX MNXR80876

9. Hydrolysis of Glycyl-L-methionine, EC 3.4.11.23
   Glycyl-L-methionine + H2O <=> Glycine + L-methionine  (cytosol)
   Genes: g.216301.CDS.1138 or g.216301.CDS.173 or (g.216301.CDS.1700 or g.216301.CDS.2053 or g.216301.CDS.598) or g.216301.CDS.121 or g.216301.CDS.151
   MetaNetX MNXR63965

10. Hydrolysis of Glycyl-L-asparagine, EC 3.4.11.23
   Glycyl-L-asparagine + H2O <=> L-asparagine + Glycine  (cytosol)
   Genes: g.216301.CDS.1138 or g.216301.CDS.173 or (g.216301.CDS.2053 or g.216301.CDS.598 or g.216301.CDS.1700) or g.216301.CDS.121 or g.216301.CDS.151
   MetaNetX MNXR63971

11. Hydrolysis of Glycyl-L-aspartate, EC 3.4.11.23
   Glycyl-L-aspartate + H2O <=> L-aspartate + Glycine  (cytosol)
   Genes: g.216301.CDS.1138 or g.216301.CDS.173 or (g.216301.CDS.598 or g.216301.CDS.2053 or g.216301.CDS.1700) or g.216301.CDS.121 or g.216301.CDS.151
   MetaNetX MNXR63975

12. Hydrolysis of Glycyl-L-glutamine, EC 3.4.11.23
   Glycyl-L-glutamine + H2O <=> L-glutamine + Glycine  (cytosol)
   Genes: g.216301.CDS.1138 or g.216301.CDS.173 or (g.216301.CDS.1700 or g.216301.CDS.598 or g.216301.CDS.2053) or g.216301.CDS.121 or g.216301.CDS.151
   MetaNetX MNXR63972

13. Hydrolysis of Glycyl-L-glutamate, EC 3.4.11.23
   Glycyl-L-glutamate + H2O <=> L-glutamate + Glycine  (cytosol)
   Genes: g.216301.CDS.1138 or g.216301.CDS.173 or (g.216301.CDS.1700 or g.216301.CDS.598 or g.216301.CDS.2053) or g.216301.CDS.121 or g.216301.CDS.151
   MetaNetX MNXR63973

14. Hydrolysis of Glycylleucine, EC 3.4.11.2
   Glycylleucine + H2O <=> Glycine + L-leucine  (cytosol)
   Genes: g.216301.CDS.1138 or g.216301.CDS.173 or (g.216301.CDS.2053 or g.216301.CDS.598 or g.216301.CDS.1700) or g.216301.CDS.121 or g.216301.CDS.151
   MetaNetX MNXR100349

15. Hydrolysis of Glycylphenylalanine, EC 3.4.11.2
   Glycylphenylalanine + H2O <=> Glycine + L-phenylalanine  (cytosol)
   Genes: g.216301.CDS.1138 or g.216301.CDS.173 or (g.216301.CDS.598 or g.216301.CDS.2053 or g.216301.CDS.1700) or g.216301.CDS.121 or g.216301.CDS.151
   MetaNetX MNXR100357

16. Hydrolysis of Prolylglycine, EC 3.4.13.18
   Glycylproline + H2O <=> Glycine + L-proline  (cytosol)
   Genes: g.216301.CDS.1138 or g.216301.CDS.173 or (g.216301.CDS.1700 or g.216301.CDS.2053 or g.216301.CDS.598) or g.216301.CDS.121 or g.216301.CDS.151
   MetaNetX MNXR100360

17. Hydrolysis of Glycyl-L-tyrosine, EC 3.4.11.23
   Glycyl-L-tyrosine + H2O <=> Glycine + L-tyrosine  (cytosol)
   Genes: g.216301.CDS.1138 or g.216301.CDS.173 or (g.216301.CDS.1700 or g.216301.CDS.598 or g.216301.CDS.2053) or g.216301.CDS.121 or g.216301.CDS.151
   MetaNetX MNXR29607

18. Gly-Cys aminopeptidase
   Gly-Cys + H2O => L-cysteine + Glycine  (cytosol)
   Genes: g.216301.CDS.1138 or g.216301.CDS.173 or (g.216301.CDS.1700 or g.216301.CDS.2053 or g.216301.CDS.598) or g.216301.CDS.121 or g.216301.CDS.151
   MetaNetX MNXR29604

Genes: g.216301.CDS.1138, g.216301.CDS.173, g.216301.CDS.598, g.216301.CDS.2053, g.216301.CDS.1700, g.216301.CDS.121, g.216301.CDS.151

Subsystem: Peptide metabolism